Other Amino Acid Metabolism in Mycobacterium intermedium DSM 44049
Subsystem of EMBL GEMs Mycobacterium intermedium DSM 44049, a genome-scale metabolic model of Mycobacterium intermedium DSM 44049. It holds 4 reactions and 4 genes.
The model file names no subsystems; reactions are grouped by the subsystem or pathway that their identifiers have in BiGG, VMH, KEGG or MetaCyc, so a group may be only a fragment of its pathway.

1. Amidase (AMID4), EC 3.5.1.4
   H2O + Acetamide -> Acetate + Ammonium  (cytosol)
   Genes: WP_069420587.1

2. Choline dehydrogenase (CHOLD), EC 1.1.1.1
   Choline + NAD+ -> Betaine aldehyde + H+ + NADH  (cytosol)
   Genes: WP_069418243.1 or WP_069418849.1

3. D amino acid oxidase (DALAOX), EC 1.4.3.3
   D-Alanine + H2O + O2 -> Hydrogen peroxide + Ammonium + Pyruvate  (cytosol)
   Genes: WP_069421754.1

4. NH4OH dissociation (NH4OHDs)
   H+ + Ammonium hydroxide <-> H2O + Ammonium  (cytosol)